Organism: Populus trichocarpa
Source: PlantRegMap
Method: promoter motif matches that lie in conserved elements or pass the FunTFBS conservation filter

Targets with a functional binding site (FunTFBS) (1):
Potri.003G012500

Targets with a motif in a conserved element (43):
Potri.005G021700, Potri.008G118300, Potri.005G241100, Potri.001G445200, Potri.004G010100, Potri.009G037300, Potri.014G124000, Potri.001G101600, Potri.006G102600, Potri.017G099500, Potri.008G031400, Potri.006G159400, Potri.016G078600, Potri.010G238000, Potri.013G105000, Potri.002G094400, Potri.001G426700, Potri.016G058000, Potri.T112500, Potri.008G200300, Potri.008G088100, Potri.001G419800, Potri.007G104800, Potri.013G140100, Potri.012G090700,
Potri.016G086200, Potri.005G071900, Potri.009G127500, Potri.014G048000, Potri.001G425500, Potri.001G447100, Potri.001G427500, Potri.001G429100, Potri.002G154900, Potri.001G426600, Potri.006G278900, Potri.019G052300, Potri.001G276200, Potri.006G131300, Potri.005G165100, Potri.002G039100, Potri.004G223800, Potri.005G223200

Regulon: Potri.002G188700 targets
